Streptomycin biosynthesis - Spiroplasma phoeniceum
KEGG pathway sphh00521
Organism: Spiroplasma phoeniceum (Prokaryotes > Bacteria > Mycoplasmatota > Spiroplasma)
Projected from a reference pathway through KEGG orthologs, so not all of it need apply to this organism.
Class: Metabolism > Biosynthesis of other secondary metabolites

Streptomycin is an aminocyclitol-aminoglycoside antibiotic produced by Streptomyces griseus. Streptomycin consists of aminocyclitol (streptidine), 6-deoxyhexose (streptose), and N-methyl-L-glucosamine moieties, which are formed by independent biosynthetic pathways. All of the moieties are derived from D-glucose. The streptidine moiety is synthesized via myo-inositol, which is then oxidized at C-1 and transaminated to give scyllo-inosamine. After phosphorylation, the compound is transamidinated by arginine. The same procedure is repeated at the C-3 position. The streptose moiety is made from D-glucose via a dTDP-glucose pathway. The exact biosynthetic route for the N-methyl-L-glucosamine moiety is unknown, though the biosynthetic gene cluster have been proposed.

## Reactions
* D-Glucose 1-phosphate <=> D-Glucose 6-phosphate (R08639, EC 5.4.2.2). Catalysed by phosphoglucomutase: SDAV_00722.
* D-Glucose => D-Glucose 6-phosphate. ATP + D-Glucose <=> ADP + D-Glucose 6-phosphate (R00299, EC 2.7.1.2). Catalysed by glucokinase: SDAV_001101.
